One subsystem of AGORA2 Gordonibacter pamelaeae ERR2221155, a genome-scale metabolic model of Gordonibacter pamelaeae ERR2221155, version 2.01: 4 reactions and 55 genes.
Reactions are grouped by the subsystem they have in other AGORA2 strains.

reaction | equation | compartment | EC | gene rule | PMID
Formate Dehydrogenase | Formate + Nicotinamide adenine dinucleotide => Carbon dioxide + Nicotinamide adenine dinucleotide - reduced | cytoplasm | 1.2.1.2 | ERR2221155.contigs.RAST.CDS.1997 or ERR2221155.contigs.RAST.CDS.2026 or ERR2221155.contigs.RAST.CDS.1998 or ERR2221155.contigs.RAST.CDS.2025 or ERR2221155.contigs.RAST.CDS.694 or ERR2221155.contigs.RAST.CDS.3295 or ERR2221155.contigs.RAST.CDS.3267 or ERR2221155.contigs.RAST.CDS.2779 or ERR2221155.contigs.RAST.CDS.3255 or ERR2221155.contigs.RAST.CDS.2149 or ERR2221155.contigs.RAST.CDS.3222 or ERR2221155.contigs.RAST.CDS.1867 or ERR2221155.contigs.RAST.CDS.2806 or ERR2221155.contigs.RAST.CDS.361 or ERR2221155.contigs.RAST.CDS.2794 or ERR2221155.contigs.RAST.CDS.19 or ERR2221155.contigs.RAST.CDS.2777 or ERR2221155.contigs.RAST.CDS.349 or ERR2221155.contigs.RAST.CDS.2786 or ERR2221155.contigs.RAST.CDS.2771 or ERR2221155.contigs.RAST.CDS.1448 or ERR2221155.contigs.RAST.CDS.3213 or ERR2221155.contigs.RAST.CDS.543 or ERR2221155.contigs.RAST.CDS.3095 or ERR2221155.contigs.RAST.CDS.157 or ERR2221155.contigs.RAST.CDS.21 or ERR2221155.contigs.RAST.CDS.357 or ERR2221155.contigs.RAST.CDS.14 or ERR2221155.contigs.RAST.CDS.1864 or ERR2221155.contigs.RAST.CDS.1390 or ERR2221155.contigs.RAST.CDS.1019 or ERR2221155.contigs.RAST.CDS.1302 or ERR2221155.contigs.RAST.CDS.1683 or ERR2221155.contigs.RAST.CDS.1442 or ERR2221155.contigs.RAST.CDS.237 or ERR2221155.contigs.RAST.CDS.808 or ERR2221155.contigs.RAST.CDS.1784 or ERR2221155.contigs.RAST.CDS.3296 or ERR2221155.contigs.RAST.CDS.1802 or ERR2221155.contigs.RAST.CDS.2803 or ERR2221155.contigs.RAST.CDS.3515 or ERR2221155.contigs.RAST.CDS.1672 or ERR2221155.contigs.RAST.CDS.1659 or ERR2221155.contigs.RAST.CDS.638 or ERR2221155.contigs.RAST.CDS.2790 or ERR2221155.contigs.RAST.CDS.2839 or ERR2221155.contigs.RAST.CDS.412 or ERR2221155.contigs.RAST.CDS.2799 or ERR2221155.contigs.RAST.CDS.2021 or ERR2221155.contigs.RAST.CDS.2002 or ERR2221155.contigs.RAST.CDS.3285 | -
Glyoxylate Oxidase | glyoxylate + Water + Nicotinamide adenine dinucleotide => 2 proton + Nicotinamide adenine dinucleotide - reduced + oxalate(2-) | cytoplasm | - | ERR2221155.contigs.RAST.CDS.1363 or ERR2221155.contigs.RAST.CDS.1287 | -
Phosphoglycolate Phosphatase | 2-phosphonatoglycolate(3-) + Water => glycolate + hydrogenphosphate | cytoplasm | 3.1.3.18 | ERR2221155.contigs.RAST.CDS.1756 | -
L(+)-tartrate dehydratase | L-tartrate => Water + Oxaloacetate | cytoplasm | 4.2.1.32 | ERR2221155.contigs.RAST.CDS.1417 | -

Genes: ERR2221155.contigs.RAST.CDS.1997, ERR2221155.contigs.RAST.CDS.2026, ERR2221155.contigs.RAST.CDS.1998, ERR2221155.contigs.RAST.CDS.2025, ERR2221155.contigs.RAST.CDS.694, ERR2221155.contigs.RAST.CDS.3295, ERR2221155.contigs.RAST.CDS.3267, ERR2221155.contigs.RAST.CDS.2779, ERR2221155.contigs.RAST.CDS.3255, ERR2221155.contigs.RAST.CDS.2149, ERR2221155.contigs.RAST.CDS.3222, ERR2221155.contigs.RAST.CDS.1867, ERR2221155.contigs.RAST.CDS.2806, ERR2221155.contigs.RAST.CDS.361, ERR2221155.contigs.RAST.CDS.2794, ERR2221155.contigs.RAST.CDS.19, ERR2221155.contigs.RAST.CDS.2777, ERR2221155.contigs.RAST.CDS.349, ERR2221155.contigs.RAST.CDS.2786, ERR2221155.contigs.RAST.CDS.2771, ERR2221155.contigs.RAST.CDS.1448, ERR2221155.contigs.RAST.CDS.3213, ERR2221155.contigs.RAST.CDS.543, ERR2221155.contigs.RAST.CDS.3095, ERR2221155.contigs.RAST.CDS.157, ERR2221155.contigs.RAST.CDS.21, ERR2221155.contigs.RAST.CDS.357, ERR2221155.contigs.RAST.CDS.14, ERR2221155.contigs.RAST.CDS.1864, ERR2221155.contigs.RAST.CDS.1390, ERR2221155.contigs.RAST.CDS.1019, ERR2221155.contigs.RAST.CDS.1302, ERR2221155.contigs.RAST.CDS.1683, ERR2221155.contigs.RAST.CDS.1442, ERR2221155.contigs.RAST.CDS.237, ERR2221155.contigs.RAST.CDS.808, ERR2221155.contigs.RAST.CDS.1784, ERR2221155.contigs.RAST.CDS.3296, ERR2221155.contigs.RAST.CDS.1802, ERR2221155.contigs.RAST.CDS.2803, ERR2221155.contigs.RAST.CDS.3515, ERR2221155.contigs.RAST.CDS.1672, ERR2221155.contigs.RAST.CDS.1659, ERR2221155.contigs.RAST.CDS.638, ERR2221155.contigs.RAST.CDS.2790, ERR2221155.contigs.RAST.CDS.2839, ERR2221155.contigs.RAST.CDS.412, ERR2221155.contigs.RAST.CDS.2799, ERR2221155.contigs.RAST.CDS.2021, ERR2221155.contigs.RAST.CDS.2002, ERR2221155.contigs.RAST.CDS.3285, ERR2221155.contigs.RAST.CDS.1363, ERR2221155.contigs.RAST.CDS.1287, ERR2221155.contigs.RAST.CDS.1756, ERR2221155.contigs.RAST.CDS.1417

Subsystem: Glyoxylate and dicarboxylate metabolism